FMN biosynthesis in Yoonia vestfoldensis

Class: Cofactor biosynthesis. Proteins placed by automatic annotation (unreviewed entries).

Sub-pathway: FMN from riboflavin (ATP route)
Step 1 of 1: riboflavin kinase (EC 2.7.1.26); FAD synthase (EC 2.7.7.2). Genes: ribF (LOKVESSMR4R_00150, A0A1Y0E7H0)
  riboflavin + ATP = FMN + ADP + H(+) [RHEA:14357]
  FMN + ATP + H(+) = FAD + diphosphate [RHEA:17237]
